Pathway: Acarbose and validamycin biosynthesis - Vibrio ostreae
KEGG pathway vos00525
Organism: Vibrio ostreae (Prokaryotes > Bacteria > other Gammaproteobacteria > Vibrio)
Projected from a reference pathway through KEGG orthologs, so not all of it need apply to this organism.
Only part of this genome's gene assignments is listed here.
Class: Metabolism > Biosynthesis of other secondary metabolites

Reactions:
* D-Glucose 1-phosphate => dTDP-glucose. dTTP + D-Glucose 1-phosphate <=> Diphosphate + dTDP-glucose (R02328, EC 2.7.7.24). Catalysed by glucose-1-phosphate thymidylyltransferase: rfbA (KNV97_17865).
* dTDP-glucose => dTDP-4-oxo-6-deoxy-D-glucose. dTDP-glucose <=> dTDP-4-oxo-6-deoxy-D-glucose + H2O (R06513, EC 4.2.1.46). Catalysed by dTDP-glucose 4,6-dehydratase: rfbB (KNV97_17870).
